cadherin mediated signaling pathway
Chinchilla lanigera, Rat Genome Database Pathway Ontology annotations

Cadherins represent a large protein superfamily with many and important roles in cell adhesion and signaling. Cadherins are characterized by the presence of the extracellular cadherin, calcium-binding repeat. The number and structural similarities of repeats across families vary.

Identifier: PW:0000333
Parent terms: is a cell-cell signaling pathway
Child terms with annotated genes: classical cadherin signaling pathway (96)
Evidence codes: ISO sequence orthology

Genes annotated directly (1):
- Cdh2 (cadherin 2): ISO PMID:16515795

Further genes annotated to more specific terms (95):
Efna1, Aqp3, Enah, Axin1, Akt2, Ctnna1, Rap1b, Met, Crk, Fyn, Iqgap1, Casr, Rapgef1, Rac1, LOC102025966, Klhl20, Ccnd1, Rhoa, Diaph1, Calm2, Kifc3, Cttn, Ctnnb1, Hgf, Mapk8,
Calm1, Myo6, Ctnnd1, Exoc3, Actn1, Ptpn11, Vcl, Fer, Mgat3, Akt1, Gja1, Nckap1, Tiam1, Kif5b, Csnk2a2, Pik3r1, Ptpn1, Epha2, Jup, Gria2, Cyfip2, Mapre1, Nck1, Lrp5, Cnr1,
Vasp, Csnk2b, Vav2, Pik3ca, Git1, Igf1, Dlg1, Daglb, Fgfr1, Itgae, Plekha7, Igf1r, Arf6, Src, Pip5k1c, Fmn1, Camk2g, Ap1m1, Csnk2a1, Rock1, Aqp5, Gsn, Cdc42, Pip5k1a, Tjp1,
Calm3, Dctn1, Wasf2, Rap1a, Camsap3, Lpp, Myl2, Egf, Egfr, Zyx, Gap43, Ajuba, Cdh1, Itgb7, Exoc4, Lima1, Dagla, Nectin2, Plcg1, Abi1
